Organism: Caballeronia arvi. Proteins placed by automatic annotation (unreviewed entries).

Sub-pathway: S-adenosyl-L-methionine from L-methionine
Step 1 of 1: methionine adenosyltransferase (EC 2.5.1.6). Genes: metK (AWB74_01669, A0A158HCP4)
  L-methionine + ATP + H2O = S-adenosyl-L-methionine + phosphate + diphosphate [RHEA:21080]

Pathway: S-adenosyl-L-methionine biosynthesis (amino-acid biosynthesis) in Caballeronia arvi.
